MapMan bin: Amino acid metabolism > degradation > methionine
Species: Setaria italica
Database: MapMan bin assignment (PLAZA 5.0)
Identifier: 4.2.9
Parent bin: Amino acid metabolism > degradation
Child terms with annotated genes: Amino acid metabolism > degradation > methionine > methionine gamma-lyase (1)

Amino acid metabolism > degradation > methionine > methionine gamma-lyase (1):
Seita.9G191400
